Organism: Jeongeupia USM3, genome GCF_001808185.1 (Betaproteobacteria); 3 of 5 orthologous groups of one pathway present.

- XapA, Purine nucleoside phosphorylase (COG0005; EC 2.4.2.1): BJP62_RS01800 (WP_070525905.1, 243 aa)
- Apt, Adenine/guanine phosphoribosyltransferases (COG0503; EC 2.4.2.7): BJP62_RS00760 (WP_070525546.1, 181 aa)
- HptA, Hypoxanthine-guanine phosphoribosyltransferase (COG0634; EC 2.4.2.8): BJP62_RS00765 (WP_145927253.1, 182 aa)
Not found in this genome: DeoD (COG0813), Hpt1 (COG2236)

Pathway or system: Purine salvage.
